Protein glycosylation in Geococcyx californianus

Class: Protein modification. Proteins placed by automatic annotation (unreviewed entries).

Member: alpha-1,3-mannosyl-glycoprotein 2-beta-N-acetylglucosaminyltransferase (EC 2.4.1.101). Genes: Mgat1 (GEOCAL_R13563, A0A7K4J4P7)
  N(4)-(alpha-D-Man-(1->3)-[alpha-D-Man-(1->3)-[alpha-D-Man-(1->6)]-alpha-D-Man-(1->6)]-beta-D-Man-(1->4)-beta-D-GlcNAc-(1->4)-beta-D-GlcNAc)-L-asparaginyl-[protein] (N-glucan mannose isomer 5A1,2) + UDP-N-acetyl-alpha-D-glucosamine = N(4)-{beta-D-GlcNAc-(1->2)-alpha-D-Man-(1->3)-[alpha-D-Man-(1->3)-[alpha-D-Man-(1->6)]-alpha-D-Man-(1->6)]-beta-D-Man-(1->4)-beta-D-GlcNAc-(1->4)-beta-D-GlcNAc}-L-asparaginyl-[protein] + UDP + H(+) [RHEA:11456]
Member: alpha-1,6-mannosyl-glycoprotein 2-beta-N-acetylglucosaminyltransferase (EC 2.4.1.143). Genes: Mgat2 (GEOCAL_R13625, A0A7K4J162)
  an N(4)-{beta-D-GlcNAc-(1->2)-alpha-D-Man-(1->3)-[alpha-D-Man-(1->6)]-beta-D-Man-(1->4)-beta-D-GlcNAc-(1->4)-beta-D-GlcNAc}-L-asparaginyl-[protein] + UDP-N-acetyl-alpha-D-glucosamine = N(4)-{beta-D-GlcNAc-(1->2)-alpha-D-Man-(1->3)-[beta-D-GlcNAc-(1->2)-alpha-D-Man-(1->6)]-beta-D-Man-(1->4)-beta-D-GlcNAc-(1->4)-beta-D-GlcNAc}-L-asparaginyl-[protein] + UDP + H(+) [RHEA:12941]
Member: UDP-N-acetylglucosamine--dolichyl-phosphate N-acetylglucosaminephosphotransferase (EC 2.7.8.15). Genes: Dpagt1 (GEOCAL_R02301, A0A7K4J667)
  a di-trans,poly-cis-dolichyl phosphate + UDP-N-acetyl-alpha-D-glucosamine = an N-acetyl-alpha-D-glucosaminyl-diphospho-di-trans,poly-cis-dolichol + UMP [RHEA:13289]
Member: dolichyldiphosphatase (EC 3.6.1.43). Genes: Dolpp1 (GEOCAL_R01132, A0A7K4IWJ0)
  a di-trans,poly-cis-dolichyl diphosphate + H2O = a di-trans,poly-cis-dolichyl phosphate + phosphate + H(+) [RHEA:14385]
Member: xylosylprotein 4-beta-galactosyltransferase (EC 2.4.1.133). Genes: B4galt7 (GEOCAL_R11432, A0A7K4JPV7)
  3-O-(beta-D-xylosyl)-L-seryl-[protein] + UDP-alpha-D-galactose = 3-O-(beta-D-galactosyl-(1->4)-beta-D-xylosyl)-L-seryl-[protein] + UDP + H(+) [RHEA:15297]
Member: N-acetylgalactosaminide beta-1,3-galactosyltransferase (EC 2.4.1.122). Genes: C1galt1 (GEOCAL_R06527, A0A7K4JPT0), C1galt1b (GEOCAL_R08980, A0A7K4JUG2)
  an N-acetyl-alpha-D-galactosaminyl derivative + UDP-alpha-D-galactose = a beta-D-galactosyl-(1->3)-N-acetyl-alpha-D-galactosaminyl derivative + UDP + H(+) [RHEA:15621]
Member: alpha-1,6-mannosyl-glycoprotein 6-beta-N-acetylglucosaminyltransferase (EC 2.4.1.155). Genes: Mgat5b (GEOCAL_R05146, A0A7K4J041), Mgat5_1 (GEOCAL_R08319, A0A7K4JM16)
  N(4)-{beta-D-GlcNAc-(1->2)-[beta-D-GlcNAc-(1->4)]-alpha-D-Man-(1->3)-[beta-D-GlcNAc-(1->2)-alpha-D-Man-(1->6)]-beta-D-Man-(1->4)-beta-D-GlcNAc-(1->4)-beta-D-GlcNAc}-L-asparaginyl-[protein] + UDP-N-acetyl-alpha-D-glucosamine = N(4)-{beta-D-GlcNAc-(1->2)-[beta-D-GlcNAc-(1->4)]-alpha-D-Man-(1->3)-[beta-D-GlcNAc-(1->2)-[beta-D-GlcNAc-(1->6)]-alpha-D-Man-(1->6)]-beta-D-Man-(1->4)-beta-D-GlcNAc-(1->4)-beta-D-GlcNAc}-L-asparaginyl-[protein] + UDP + H(+) [RHEA:16921]
Member: dolichyl-phosphate-mannose--protein mannosyltransferase (EC 2.4.1.109). Genes: Pomt1 (GEOCAL_R01912, A0A7K4IVJ3)
  a di-trans,poly-cis-dolichyl beta-D-mannosyl phosphate + L-seryl-[protein] = 3-O-(alpha-D-mannosyl)-L-seryl-[protein] + a di-trans,poly-cis-dolichyl phosphate + H(+) [RHEA:17377]
  a di-trans,poly-cis-dolichyl beta-D-mannosyl phosphate + L-threonyl-[protein] = 3-O-(alpha-D-mannosyl)-L-threonyl-[protein] + a di-trans,poly-cis-dolichyl phosphate + H(+) [RHEA:53396]
Member: N-acetyllactosamine synthase (EC 2.4.1.90). Genes: B4galt2 (GEOCAL_R08560, A0A7K4J9L5)
  N-acetyl-D-glucosamine + UDP-alpha-D-galactose = beta-D-galactosyl-(1->4)-N-acetyl-D-glucosamine + UDP + H(+) [RHEA:17745]
Member: dolichyl-phosphate beta-D-mannosyltransferase (EC 2.4.1.83). Genes: Dpm1 (GEOCAL_R01363, A0A7K4JCQ2)
  a di-trans,poly-cis-dolichyl phosphate + GDP-alpha-D-mannose = a di-trans,poly-cis-dolichyl beta-D-mannosyl phosphate + GDP [RHEA:21184]
Member: dolichyl-diphosphooligosaccharide--protein glycotransferase (EC 2.4.99.18). Genes: Stt3a_0 (GEOCAL_R01326, A0A7K4IXA3), Stt3b (GEOCAL_R04458, A0A7K4JLN8), Stt3a_1 (GEOCAL_R11241, A0A7K4JP98)
  a di-trans,poly-cis-dolichyl diphosphooligosaccharide + L-asparaginyl-[protein] = N(4)-(oligosaccharide-(1->4)-N-acetyl-beta-D-glucosaminyl-(1->4)-N-acetyl-beta-D-glucosaminyl)-L-asparaginyl-[protein] + a di-trans,poly-cis-dolichyl diphosphate + H(+) [RHEA:22980]
Member: galactosylgalactosylxylosylprotein 3-beta-glucuronosyltransferase (EC 2.4.1.135). Genes: B3gat1_0 (GEOCAL_R00264, A0A7K4IYJ9), B3gat2 (GEOCAL_R00120, A0A7K4J244), B3gat1_1 (GEOCAL_R01527, A0A7K4JL18)
  3-O-(beta-D-galactosyl-(1->3)-beta-D-galactosyl-(1->4)-beta-D-xylosyl)-L-seryl-[protein] + UDP-alpha-D-glucuronate = 3-O-(beta-D-GlcA-(1->3)-beta-D-Gal-(1->3)-beta-D-Gal-(1->4)-beta-D-Xyl)-L-seryl-[protein] + UDP + H(+) [RHEA:24168]
Member: GDP-Man:Man1GlcNAc2-PP-dolichol alpha-1,3-mannosyltransferase (EC 2.4.1.132); GDP-Man:Man2GlcNAc2-PP-dolichol alpha-1,6-mannosyltransferase (EC 2.4.1.257). Genes: Alg2 (GEOCAL_R01989, A0A7K4J814)
  a beta-D-Man-(1->4)-beta-D-GlcNAc-(1->4)-alpha-D-GlcNAc-diphospho-di-trans,poly-cis-dolichol + GDP-alpha-D-mannose = an alpha-D-Man-(1->3)-beta-D-Man-(1->4)-beta-D-GlcNAc-(1->4)-alpha-D-GlcNAc-diphospho-di-trans,poly-cis-dolichol + GDP + H(+) [RHEA:29515]
  an alpha-D-Man-(1->3)-beta-D-Man-(1->4)-beta-D-GlcNAc-(1->4)-alpha-D-GlcNAc-diphospho-di-trans,poly-cis-dolichol + GDP-alpha-D-mannose = an alpha-D-Man-(1->3)-[alpha-D-Man-(1->6)]-beta-D-Man-(1->4)-beta-D-GlcNAc-(1->4)-alpha-D-GlcNAc-diphospho-di-trans,poly-cis-dolichol + GDP + H(+) [RHEA:29519]
  an alpha-D-Man-(1->6)-beta-D-Man-(1->4)-beta-D-GlcNAc-(1->4)-alpha-D-GlcNAc-diphospho-di-trans,poly-cis-dolichol + GDP-alpha-D-mannose = an alpha-D-Man-(1->3)-[alpha-D-Man-(1->6)]-beta-D-Man-(1->4)-beta-D-GlcNAc-(1->4)-alpha-D-GlcNAc-diphospho-di-trans,poly-cis-dolichol + GDP + H(+) [RHEA:79027]
  a beta-D-Man-(1->4)-beta-D-GlcNAc-(1->4)-alpha-D-GlcNAc-diphospho-di-trans,poly-cis-dolichol + GDP-alpha-D-mannose = an alpha-D-Man-(1->6)-beta-D-Man-(1->4)-beta-D-GlcNAc-(1->4)-alpha-D-GlcNAc-diphospho-di-trans,poly-cis-dolichol + GDP + H(+) [RHEA:79023]
Member: GDP-Man:Man3GlcNAc2-PP-dolichol alpha-1,2-mannosyltransferase (EC 2.4.1.131). Genes: Alg11 (GEOCAL_R05184, A0A7K4J250)
  an alpha-D-Man-(1->3)-[alpha-D-Man-(1->6)]-beta-D-Man-(1->4)-beta-D-GlcNAc-(1->4)-alpha-D-GlcNAc-diphospho-di-trans,poly-cis-dolichol + 2 GDP-alpha-D-mannose = an alpha-D-Man-(1->2)-alpha-D-Man-(1->2)-alpha-D-Man-(1->3)-[alpha-D-Man-(1->6)]-beta-D-Man-(1->4)-beta-D-GlcNAc-(1->4)-alpha-D-GlcNAc-diphospho-di-trans,poly-cis-dolichol + 2 GDP + 2 H(+) [RHEA:29523]
Member: dolichyl-P-Man:Man5GlcNAc2-PP-dolichol alpha-1,3-mannosyltransferase (EC 2.4.1.258). Genes: Alg3 (GEOCAL_R11490, A0A7K4JTZ8)
  an alpha-D-Man-(1->2)-alpha-D-Man-(1->2)-alpha-D-Man-(1->3)-[alpha-D-Man-(1->6)]-beta-D-Man-(1->4)-beta-D-GlcNAc-(1->4)-alpha-D-GlcNAc-diphospho-di-trans,poly-cis-dolichol + a di-trans,poly-cis-dolichyl beta-D-mannosyl phosphate = an alpha-D-Man-(1->2)-alpha-D-Man-(1->2)-alpha-D-Man-(1->3)-[alpha-D-Man-(1->3)-alpha-D-Man-(1->6)]-beta-D-Man-(1->4)-beta-D-GlcNAc-(1->4)-alpha-D-GlcNAc-diphospho-di-trans,poly-cis-dolichol + a di-trans,poly-cis-dolichyl phosphate + H(+) [RHEA:29527]
Member: dolichyl-P-Man:Man7GlcNAc2-PP-dolichol alpha-1,6-mannosyltransferase (EC 2.4.1.260). Genes: Alg12 (GEOCAL_R05088, A0A7K4J7Y6)
  an alpha-D-Man-(1->2)-alpha-D-Man-(1->2)-alpha-D-Man-(1->3)-[alpha-D-Man-(1->2)-alpha-D-Man-(1->3)-alpha-D-Man-(1->6)]-beta-D-Man-(1->4)-beta-D-GlcNAc-(1->4)-alpha-D-GlcNAc-diphospho-di-trans,poly-cis-dolichol + a di-trans,poly-cis-dolichyl beta-D-mannosyl phosphate = an alpha-D-Man-(1->2)-alpha-D-Man-(1->2)-alpha-D-Man-(1->3)-[alpha-D-Man-(1->2)-alpha-D-Man-(1->3)-[alpha-D-Man-(1->6)]-alpha-D-Man-(1->6)]-beta-D-Man-(1->4)-beta-D-GlcNAc-(1->4)-alpha-D-GlcNAc-diphospho-di-trans,poly-cis-dolichol + a di-trans,poly-cis-dolichyl phosphate + H(+) [RHEA:29535]
Member: glucosylceramide beta-1,4-galactosyltransferase (EC 2.4.1.274). Genes: B4galt5 (GEOCAL_R08556, A0A7K4ITZ1)
  a beta-D-glucosyl-(1<->1')-N-acylsphing-4-enine + UDP-alpha-D-galactose = a beta-D-Gal-(1->4)-beta-D-Glc-(1<->1)-Cer(d18:1(4E)) + UDP + H(+) [RHEA:31495]
Member: protein O-mannose beta-1,4-N-acetylglucosaminyltransferase (EC 2.4.1.312). Genes: Pomgnt2 (GEOCAL_R11966, A0A7K4J3B3)
  3-O-(alpha-D-mannosyl)-L-threonyl-[protein] + UDP-N-acetyl-alpha-D-glucosamine = 3-O-(N-acetyl-beta-D-glucosaminyl-(1->4)-alpha-D-mannosyl)-L-threonyl-[protein] + UDP + H(+) [RHEA:37663]
Member: polypeptide N-acetylgalactosaminyltransferase (EC 2.4.1.41). Genes: Galnt14 (GEOCAL_R01719, A0A7K4J1N4), Galnt2 (GEOCAL_R12973, A0A7K4J3K0), Galnt11 (GEOCAL_R05832, A0A7K4J6U9), Galntl6 (GEOCAL_R12637, A0A7K4J798), Galnt10 (GEOCAL_R05821, A0A7K4J7P0), Galnt3 (GEOCAL_R00431, A0A7K4JJF8), Galnt16 (GEOCAL_R04433, A0A7K4JKL6)
  L-threonyl-[protein] + UDP-N-acetyl-alpha-D-galactosamine = a 3-O-[N-acetyl-alpha-D-galactosaminyl]-L-threonyl-[protein] + UDP + H(+) [RHEA:52424]
  L-seryl-[protein] + UDP-N-acetyl-alpha-D-galactosamine = a 3-O-[N-acetyl-alpha-D-galactosaminyl]-L-seryl-[protein] + UDP + H(+) [RHEA:23956]
Member: ditrans,polycis-polyprenyl diphosphate synthase [(2E,6E)-farnesyl diphosphate specific] (EC 2.5.1.87). Genes: Nus1 (GEOCAL_R10096, A0A7K4IZA1)
  n isopentenyl diphosphate + (2E,6E)-farnesyl diphosphate = a di-trans,poly-cis-polyprenyl diphosphate + n diphosphate [RHEA:53008]
Member. Genes: Fut7 (GEOCAL_R07733, A0A7K4JQY4)
  an N-acetyl-alpha-neuraminyl-(2->3)-beta-D-galactosyl-(1->4)-N-acetyl-beta-D-glucosaminyl derivative + GDP-beta-L-fucose = an alpha-Neu5Ac-(2->3)-beta-D-Gal-(1->4)-[alpha-L-Fuc-(1->3)]-beta-D-GlcNAc derivative + GDP + H(+) [RHEA:56076]
Member: 4-galactosyl-N-acetylglucosaminide 3-alpha-L-fucosyltransferase (EC 2.4.1.152). Genes: Fut9 (GEOCAL_R13492, A0A7K4J3J6)
  an N-acetyl-alpha-neuraminyl-(2->3)-beta-D-galactosyl-(1->4)-N-acetyl-beta-D-glucosaminyl derivative + GDP-beta-L-fucose = an alpha-Neu5Ac-(2->3)-beta-D-Gal-(1->4)-[alpha-L-Fuc-(1->3)]-beta-D-GlcNAc derivative + GDP + H(+) [RHEA:56076]
  a beta-D-galactosyl-(1->4)-N-acetyl-beta-D-glucosaminyl derivative + GDP-beta-L-fucose = a beta-D-galactosyl-(1->4)-[alpha-L-fucosyl-(1->3)]-N-acetyl-beta-D-glucosaminyl derivative + GDP + H(+) [RHEA:14257]
  a neolactoside nLc4Cer + GDP-beta-L-fucose = a neolactoside III(3)-alpha-Fuc-nLc4Cer + GDP + H(+) [RHEA:48376]
  an alpha-Neu5Ac-(2->3)-beta-D-Gal-(1->4)-beta-D-GlcNAc-(1->3)-beta-D-Gal-(1->4)-beta-D-GlcNAc derivative + GDP-beta-L-fucose = an alpha-Neu5Ac-(2->3)-beta-D-Gal-(1->4)-beta-D-GlcNAc-(1->3)-beta-D-Gal-(1->4)-[alpha-L-Fuc-(1->3)]-beta-D-GlcNAc derivative + GDP + H(+) [RHEA:68044]
  alpha-N-glycoloylneuraminosyl-(2->3)-beta-D-galactosyl-(1->4)-N-acetyl-beta-D-glucosaminyl-(1->3)-beta-D-galactosyl-(1->4)-N-acetyl-beta-D-glucosaminyl-(1->3)-beta-D-galactosyl-(1->4)-beta-D-glucosyl-(1<->1')-ceramide + GDP-beta-L-fucose = alpha-N-glycoloylneuraminosyl-(2->3)-beta-D-galactosyl-(1->4)-N-acetyl-beta-D-glucosaminyl-(1->3)-beta-D-galactosyl-(1->4)-[alpha-L-fucosyl-(1->3)]-N-acetyl-beta-D-glucosaminyl-(1->3)-beta-D-galactosyl-(1->4)-beta-D-glucosyl-(1<->1')-ceramide + GDP + H(+) [RHEA:48388]
  alpha-D-galactosyl-(1->3)-beta-D-galactosyl-(1->4)-N-acetyl-beta-D-glucosaminyl-(1->3)-beta-D-galactosyl-(1->4)-beta-D-glucosyl-(1<->1')-ceramide + GDP-beta-L-fucose = a neolactoside IV(3)-alpha-Gal,III(3)-alpha-Fuc-nLc4Cer + GDP + H(+) [RHEA:48380]
  beta-D-Gal-(1->4)-beta-D-GlcNAc-(1->3)-beta-D-Gal-(1->4)-D-Glc + GDP-beta-L-fucose = beta-D-Gal-(1->4)-[alpha-L-Fuc-(1->3)]-beta-D-GlcNAc-(1->3)-beta-D-Gal-(1->4)-D-Glc + GDP + H(+) [RHEA:77187]
  an alpha-L-Fuc-(1->2)-beta-D-Gal-(1->4)-beta-D-GlcNAc derivative + GDP-beta-L-fucose = an alpha-L-Fuc-(1->2)-beta-D-Gal-(1->4)-[alpha-L-Fuc-(1->3)]-beta-D-GlcNAc derivative + GDP + H(+) [RHEA:77191]
Member: 4-galactosyl-N-acetylglucosaminide 3-alpha-L-fucosyltransferase (EC 2.4.1.152); 3-galactosyl-N-acetylglucosaminide 4-alpha-L-fucosyltransferase (EC 2.4.1.65). Genes: Fut6 (GEOCAL_R11689, A0A7K4JR71)
  an N-acetyl-alpha-neuraminyl-(2->3)-beta-D-galactosyl-(1->4)-N-acetyl-beta-D-glucosaminyl derivative + GDP-beta-L-fucose = an alpha-Neu5Ac-(2->3)-beta-D-Gal-(1->4)-[alpha-L-Fuc-(1->3)]-beta-D-GlcNAc derivative + GDP + H(+) [RHEA:56076]
  a beta-D-galactosyl-(1->4)-N-acetyl-beta-D-glucosaminyl derivative + GDP-beta-L-fucose = a beta-D-galactosyl-(1->4)-[alpha-L-fucosyl-(1->3)]-N-acetyl-beta-D-glucosaminyl derivative + GDP + H(+) [RHEA:14257]
  an alpha-Neu5Ac-(2->3)-beta-D-Gal-(1->4)-beta-D-GlcNAc-(1->3)-beta-D-Gal-(1->4)-[alpha-L-Fuc-(1->3)]-beta-D-GlcNAc derivative + GDP-beta-L-fucose = an alpha-Neu5Ac-(2->3)-beta-D-Gal-(1->4)-[alpha-L-Fuc-(1->3)]-beta-D-GlcNAc-(1->3)-beta-D-Gal-(1->4)-[alpha-L-Fuc-(1->3)]-beta-D-GlcNAc derivative + GDP + H(+) [RHEA:52864]
  beta-D-galactosyl-(1->4)-N-acetyl-D-glucosamine + GDP-beta-L-fucose = beta-D-galactosyl-(1->4)-[alpha-L-fucosyl-(1->3)]-N-acetyl-D-glucosamine + GDP + H(+) [RHEA:62824]
  a beta-D-galactosyl-(1->3)-N-acetyl-beta-D-glucosaminyl derivative + GDP-beta-L-fucose = a beta-D-galactosyl-(1->3)-[alpha-L-fucosyl-(1->4)]-N-acetyl-beta-D-glucosaminyl derivative + GDP + H(+) [RHEA:23628]
  an alpha-Neu5Ac-(2->3)-beta-D-Gal-(1->3)-D-GlcNAc derivative + GDP-beta-L-fucose = an alpha-Neu5Ac-(2->3)-beta-D-Gal-(1->3)-[alpha-L-Fuc-(1->4)]-beta-D-GlcNAc derivative + GDP + H(+) [RHEA:62904]
Member: 4-galactosyl-N-acetylglucosaminide 3-alpha-L-fucosyltransferase (EC 2.4.1.152). Genes: Fut4 (GEOCAL_R11981, A0A7K4JFA8)
  an N-acetyl-alpha-neuraminyl-(2->3)-beta-D-galactosyl-(1->4)-N-acetyl-beta-D-glucosaminyl derivative + GDP-beta-L-fucose = an alpha-Neu5Ac-(2->3)-beta-D-Gal-(1->4)-[alpha-L-Fuc-(1->3)]-beta-D-GlcNAc derivative + GDP + H(+) [RHEA:56076]
  a beta-D-galactosyl-(1->4)-N-acetyl-beta-D-glucosaminyl derivative + GDP-beta-L-fucose = a beta-D-galactosyl-(1->4)-[alpha-L-fucosyl-(1->3)]-N-acetyl-beta-D-glucosaminyl derivative + GDP + H(+) [RHEA:14257]
  an alpha-Neu5Ac-(2->3)-beta-D-Gal-(1->4)-beta-D-GlcNAc-(1->3)-beta-D-Gal-(1->4)-beta-D-GlcNAc derivative + GDP-beta-L-fucose = an alpha-Neu5Ac-(2->3)-beta-D-Gal-(1->4)-beta-D-GlcNAc-(1->3)-beta-D-Gal-(1->4)-[alpha-L-Fuc-(1->3)]-beta-D-GlcNAc derivative + GDP + H(+) [RHEA:68044]
  an alpha-Neu5Ac-(2->3)-beta-D-Gal-(1->4)-beta-D-GlcNAc6S derivative + GDP-beta-L-fucose = an alpha-Neu5Ac-(2->3)-beta-D-Gal-(1->4)-[alpha-L-Fuc-(1->3)]-beta-D-GlcNAc6S derivative + GDP + H(+) [RHEA:62004]
Member. Genes: Uggt1_0 (GEOCAL_R02858, A0A7K4J8T2)
  N(4)-(alpha-D-Man-(1->2)-alpha-D-Man-(1->2)-alpha-D-Man-(1->3)-[alpha-D-Man-(1->2)-alpha-D-Man-(1->3)-[alpha-D-Man-(1->2)-alpha-D-Man-(1->6)]-alpha-D-Man-(1->6)]-beta-D-Man-(1->4)-beta-D-GlcNAc-(1->4)-beta-D-GlcNAc)-L-asparaginyl-[protein] (N-glucan mannose isomer 9A1,2,3B1,2,3) + UDP-alpha-D-glucose = N(4)-(alpha-D-Glc-(1->3)-alpha-D-Man-(1->2)-alpha-D-Man-(1->2)-alpha-D-Man-(1->3)-[alpha-D-Man-(1->2)-alpha-D-Man-(1->3)-[alpha-D-Man-(1->2)-alpha-D-Man-(1->6)]-alpha-D-Man-(1->6)]-beta-D-Man-(1->4)-beta-D-GlcNAc-(1->4)-beta-D-GlcNAc)-L-asparaginyl-[protein] + UDP + H(+) [RHEA:61304]
Member: peptide-O-fucosyltransferase (EC 2.4.1.221). Genes: Fut10 (GEOCAL_R00882, A0A7K4JRK3)
  L-seryl-[protein] + GDP-beta-L-fucose = 3-O-(alpha-L-fucosyl)-L-seryl-[protein] + GDP + H(+) [RHEA:63644]
  L-threonyl-[protein] + GDP-beta-L-fucose = 3-O-(alpha-L-fucosyl)-L-threonyl-[protein] + GDP + H(+) [RHEA:70491]
Member: peptide-O-fucosyltransferase (EC 2.4.1.221). Genes: Fut11 (GEOCAL_R00172, A0A7K4JIJ7), Pofut1 (GEOCAL_R02505, A0A7K4JQI1)
  L-threonyl-[protein] + GDP-beta-L-fucose = 3-O-(alpha-L-fucosyl)-L-threonyl-[protein] + GDP + H(+) [RHEA:70491]
  L-seryl-[protein] + GDP-beta-L-fucose = 3-O-(alpha-L-fucosyl)-L-seryl-[protein] + GDP + H(+) [RHEA:63644]
Member: polyprenal reductase (EC 1.3.1.94); 3-oxo-5alpha-steroid 4-dehydrogenase (NADP(+)) (EC 1.3.1.22). Genes: Srd5a3 (GEOCAL_R02312, A0A7K4JTI2)
  a di-trans,poly-cis-dolichal + NADP(+) = a di-trans,poly-cis-polyprenal + NADPH + H(+) [RHEA:80727]
  a 3-oxo-5alpha-steroid + NADP(+) = a 3-oxo-Delta(4)-steroid + NADPH + H(+) [RHEA:54384]
  17beta-hydroxy-5alpha-androstan-3-one + NADP(+) = testosterone + NADPH + H(+) [RHEA:50820]
Other members. Genes: Galnt7 (GEOCAL_R02619, A0A7K4ITA6), Tmtc4 (GEOCAL_R11903, A0A7K4ITJ1), Galnt1 (GEOCAL_R04321, A0A7K4IWJ6), Ext1 (GEOCAL_R06371, A0A7K4IYF4), Pomt2 (GEOCAL_R09226, A0A7K4J1Q8), Galnt9 (GEOCAL_R04802, A0A7K4J2V6), Alg8 (GEOCAL_R02144, A0A7K4J3C4), B4galt1 (GEOCAL_R10157, A0A7K4J3U7), Dpm2 (GEOCAL_R08500, A0A7K4J3W3), Ostc (GEOCAL_R12468, A0A7K4J3Z9), Rpn1 (GEOCAL_R06294, A0A7K4J7Y2), Ogt (GEOCAL_R09744, A0A7K4JA19), Galnt4 (GEOCAL_R13360, A0A7K4JAC1), Tmtc1 (GEOCAL_R00898, A0A7K4JEV3), Ddost (GEOCAL_R00605, A0A7K4JJB0), Tmtc3 (GEOCAL_R01335, A0A7K4JKL4), B4galt3_0 (GEOCAL_R02492, A0A7K4JKS7), Alg9 (GEOCAL_R04227, A0A7K4JLI2), Tusc3 (GEOCAL_R08622, A0A7K4JN64), Dpm3 (GEOCAL_R13443, A0A7K4JQP2), Rpn2 (GEOCAL_R00949, A0A7K4JR21), Magt1 (GEOCAL_R03094, A0A7K4JUP1), Dad1 (GEOCAL_R14081, A0A7K4JUP7)
